Anthocyanin biosynthesis (delphinidin 3-O-glucoside)

Organism: Arachis ipaensis
Source: Plant Reactome R-AIP-1119514; GO: anthocyanin-containing compound metabolic process (GO:0046283)

Inferred computationally, by protein orthology, from the curated rice pathway; names of forms and residue numbers follow that pathway's proteins.

Part of: Secondary metabolism

Steps:

Reaction 1: leucodelphinidin+O2+alpha-ketoglutarate->delphinidin+H2O+CO2+succinate
Equation: leucodelphinidin + O2 + 2OG => delphinidin + H2O + CO2 + SUCCA
Location: cytosol
Catalysed by: Araip.N0Z6R, dioxygenase activity
Where:
  leucodelphinidin = flavan-3,3',4,4',5,5',7-heptol
  2OG = 2-oxoglutarate(2-)
  SUCCA = succinate(2-)

Participating genes (1): Araip.N0Z6R